Pathway: Arginine and proline metabolism - Blautia obeum
KEGG pathway rob00330
Organism: Blautia obeum (Prokaryotes > Bacteria > Clostridia > Blautia)
Projected from a reference pathway through KEGG orthologs, so not all of it need apply to this organism.
Class: Metabolism > Amino acid metabolism

Proline biosynthesis, glutamate => proline (module M00015, complete in this genome)
(1) L-Glutamate => L-Glutamyl 5-phosphate. ATP + L-Glutamate <=> ADP + L-Glutamyl 5-phosphate (R00239, EC 2.7.2.11). Catalysed by glutamate 5-kinase: CK5_27800.
(2) L-Glutamyl 5-phosphate => L-Glutamate 5-semialdehyde. L-Glutamate 5-semialdehyde + Orthophosphate + NADP+ <=> L-Glutamyl 5-phosphate + NADPH + H+ (R03313, EC 1.2.1.41). Catalysed by glutamate-5-semialdehyde dehydrogenase: CK5_27770.
(3) L-Glutamate 5-semialdehyde <=> (S)-1-Pyrroline-5-carboxylate. L-Glutamate 5-semialdehyde <=> (S)-1-Pyrroline-5-carboxylate + H2O (R03314). Non-enzymatic.
(4) (S)-1-Pyrroline-5-carboxylate <=> L-Proline. L-Proline + NADP+ <=> (S)-1-Pyrroline-5-carboxylate + NADPH + H+ (R01251, EC 1.5.1.2). Catalysed by pyrroline-5-carboxylate reductase: CK5_32780.

Polyamine biosynthesis, arginine => agmatine => putrescine => spermidine (module M00133, partly present)
(1) L-Arginine => Agmatine. L-Arginine <=> Agmatine + CO2 (R00566, EC 4.1.1.19). Catalysed by arginine decarboxylase: CK5_11150, CK5_13990.
(2) Agmatine => Putrescine. Agmatine + H2O <=> Putrescine + Urea (R01157, EC 3.5.3.11). Catalysed by agmatinase: CK5_14010.
(3) New starting compound: S-Adenosyl-L-methionine => S-Adenosylmethioninamine. Reaction R00178. No gene is listed for this step.
(4) S-Adenosylmethioninamine + Putrescine => Spermidine. S-Adenosylmethioninamine + Putrescine <=> 5'-Methylthioadenosine + Spermidine (R01920, EC 2.5.1.16). Catalysed by spermidine synthase: CK5_14000.

Further reactions
N4-Acetylaminobutanal => 4-Acetamidobutanoate. N4-Acetylaminobutanal + NAD+ + H2O <=> 4-Acetamidobutanoate + NADH + H+ (R05050, EC 1.2.1.3). Catalysed by aldehyde dehydrogenase (NAD+): CK5_25220.
(S)-1-Pyrroline-5-carboxylate <=> L-Proline. L-Proline + NAD+ <=> (S)-1-Pyrroline-5-carboxylate + NADH + H+ (R01248, EC 1.5.1.2). Catalysed by pyrroline-5-carboxylate reductase: CK5_32780.
4-Aminobutyraldehyde => 4-Aminobutanoate. 4-Aminobutyraldehyde + NADP+ + H2O <=> 4-Aminobutanoate + NADPH + H+ (R01986, EC 1.2.1.3). Catalysed by aldehyde dehydrogenase (NAD+): CK5_25220.
4-Aminobutyraldehyde => 4-Aminobutanoate. 4-Aminobutyraldehyde + NAD+ + H2O <=> 4-Aminobutanoate + NADH + H+ (R02549, EC 1.2.1.3). Catalysed by aldehyde dehydrogenase (NAD+): CK5_25220.
Agmatine => N1-[(S)-3-amino-3-carboxypropyl]agmatine. N1-[(S)-3-amino-3-carboxypropyl]agmatine + NADP+ + H2O <=> Agmatine + L-Aspartate 4-semialdehyde + NADPH + H+ (R13291, EC 1.5.1.55). Catalysed by carboxyaminopropylagmatine dehydrogenase: CK5_14020.
N1-[(S)-3-amino-3-carboxypropyl]agmatine => N1-(3-Aminopropyl)agmatine. N1-[(S)-3-amino-3-carboxypropyl]agmatine <=> N1-(3-Aminopropyl)agmatine + CO2 (R13284, EC 4.1.1.127). Catalysed by carboxyaminopropylagmatine decarboxylase: CK5_14030.
L-1-Pyrroline-3-hydroxy-5-carboxylate => Hydroxyproline. Hydroxyproline + NAD+ <=> L-1-Pyrroline-3-hydroxy-5-carboxylate + NADH + H+ (R03291, EC 1.5.1.2). Catalysed by pyrroline-5-carboxylate reductase: CK5_32780.
L-1-Pyrroline-3-hydroxy-5-carboxylate => Hydroxyproline. Hydroxyproline + NADP+ <=> L-1-Pyrroline-3-hydroxy-5-carboxylate + NADPH + H+ (R03293, EC 1.5.1.2). Catalysed by pyrroline-5-carboxylate reductase: CK5_32780.
L-erythro-4-Hydroxyglutamate => (4R)-4-Hydroxy-2-oxoglutarate. L-erythro-4-Hydroxyglutamate + 2-Oxoglutarate <=> (4R)-4-Hydroxy-2-oxoglutarate + L-Glutamate (R05052, EC 2.6.1.1). Catalysed by aspartate aminotransferase: CK5_15300.

Modules complete in this genome
Proline biosynthesis, glutamate => proline (M00015)
